One subsystem of EMBL GEMs Lutimaribacter saemankumensis DSM 28010, a genome-scale metabolic model of Lutimaribacter saemankumensis DSM 28010: 19 reactions and 12 genes.
The model file names no subsystems; reactions are grouped by the subsystem or pathway that their identifiers have in BiGG, VMH, KEGG or MetaCyc, so a group may be only a fragment of its pathway.

1. 3-deoxy -D-manno-octulosonic -acid 8-phosphate synthase, EC 2.5.1.55
   D-Arabinose 5-phosphate + H2O + Phosphoenolpyruvate => 3-Deoxy-D-manno-octulosonate 8-phosphate + Phosphate  (cytosol)
   Genes: WP_090027260.1

2. 3-deoxy-manno-octulosonate-8-phosphatase, EC 3.1.3.45
   H2O + 3-Deoxy-D-manno-octulosonate 8-phosphate => 3-Deoxy-D-manno-2-octulosonate + Phosphate  (cytosol)

3. 3-deoxy-manno-octulosonate cytidylyltransferase, EC 2.7.7.38
   CTP + 3-Deoxy-D-manno-2-octulosonate => CMP-3-deoxy-D-manno-octulosonate + Diphosphate  (cytosol)
   Genes: WP_090028743.1

4. 3-deoxy-D-manno-octulosonic acid transferase, EC 2.4.99.12
   CMP-3-deoxy-D-manno-octulosonate + 2,3,2'3'-Tetrakis(beta-hydroxymyristoyl)-D-glucosaminyl-1,6-beta-D-glucosamine 1,4'-bisphosphate => CMP + H+ + KDO-lipid IV(A)  (cytosol)
   Genes: WP_090026623.1

5. 3-deoxy-D-manno-octulosonic acid transferase, EC 2.4.99.13
   CMP-3-deoxy-D-manno-octulosonate + KDO-lipid IV(A) => CMP + H+ + KDO(2)-lipid IV(A)  (cytosol)
   Genes: WP_090026623.1

6. Endotoxin Synthesis (lauroyl transferase), EC 2.3.1.241
   Dodecanoyl-ACP (n-C12:0ACP) + KDO(2)-lipid IV(A) => Acyl carrier protein + KDO(2)-lipid IV(A) with laurate  (cytosol)
   Genes: WP_090029731.1

7. UDP-N-acetylglucosamine acyltransferase, EC 2.3.1.129
   (R)-3-Hydroxytetradecanoyl-[acyl-carrier protein] + UDP-N-acetyl-D-glucosamine <=> Acyl carrier protein + UDP-3-O-(3-hydroxytetradecanoyl)-N-acetylglucosamine  (cytosol)
   Genes: WP_090029924.1 or (WP_090026266.1 and WP_090029924.1)

8. UDP-3-O-acetylglucosamine deacetylase, EC 3.5.1.108
   H2O + UDP-3-O-(3-hydroxytetradecanoyl)-N-acetylglucosamine => Acetate + UDP-3-O-(3-hydroxytetradecanoyl)-D-glucosamine  (cytosol)
   Genes: WP_090028268.1

9. UDP-3-O-(3-hydroxymyristoyl)glucosamine acyltransferase, EC 2.3.1.191
   (R)-3-Hydroxytetradecanoyl-[acyl-carrier protein] + UDP-3-O-(3-hydroxytetradecanoyl)-D-glucosamine => Acyl carrier protein + H+ + UDP-2,3-bis(3-hydroxytetradecanoyl)glucosamine  (cytosol)
   Genes: WP_090025513.1

10. Lipid A disaccaride synthase, EC 2.4.1.182
   2,3-Bis(3-hydroxytetradecanoyl)-beta-D-glucosaminyl 1-phosphate + UDP-2,3-bis(3-hydroxytetradecanoyl)glucosamine => H+ + Lipid A Disaccharide + UDP  (cytosol)
   Genes: WP_090030107.1

11. Tetraacyldisaccharide 4'kinase, EC 2.7.1.130
   ATP + Lipid A Disaccharide => ADP + H+ + 2,3,2'3'-Tetrakis(beta-hydroxymyristoyl)-D-glucosaminyl-1,6-beta-D-glucosamine 1,4'-bisphosphate  (cytosol)
   Genes: WP_090029349.1

12. UDP-sugar hydrolase, EC 3.6.1.54
   H2O + UDP-2,3-bis(3-hydroxytetradecanoyl)glucosamine => 2 H+ + 2,3-Bis(3-hydroxytetradecanoyl)-beta-D-glucosaminyl 1-phosphate + UMP  (cytosol)

13. Endotoxin Synthesis (myristoyl transferase), EC 2.3.1.243
   KDO(2)-lipid IV(A) with laurate + Myristoyl-ACP (n-C14:0ACP) => Acyl carrier protein + KDO(2)-lipid (A)  (cytosol)

14. Lipid A transport via ABC system (periplasm)
   ATP [cytosol] + H2O [cytosol] + KDO(2)-lipid (A) [cytosol] => ADP [cytosol] + H+ [cytosol] + Phosphate [cytosol] + KDO(2)-lipid (A) [periplasm]
   Genes: WP_090029496.1 or WP_090030393.1

15. Lipid A transport via vector (periplasm to extracellular)
   KDO(2)-lipid (A) [periplasm] => KDO(2)-lipid (A) [extracellular space]

16. Galactosyltransferase LPS O antigen biosynthesis
   Undecaprenyl phosphate + UDPgalactose => UMP + Undecaprenyl-diphosphate-galactose  (cytosol)

17. Rhamnosyl transferase LPS O antigen biosynthesis
   DTDP-L-rhamnose + Undecaprenyl-diphosphate-galactose => DTDP + H+ + Undecaprenyl-diphosphate-galactose-rhamnose  (cytosol)

18. Mannosyl transferase LPS O antigen biosynthesis
   GDP-D-mannose + Undecaprenyl-diphosphate-galactose-rhamnose => GDP + H+ + Undecaprenyl-diphosphate-galactose-rhamnose-mannose  (cytosol)

19. Abequosyl transferase LPS O antigen biosynthesis
   Undecaprenyl-diphosphate-galactose-rhamnose-mannose + CDP-abequose => CDP + H+ + Undecaprenyl diphosphate galactose-rhamnose-mannose-abequose  (cytosol)

Subsystem: Lipopolysaccharide Biosynthesis / Recycling